Organism: Tarenaya hassleriana
Source: MapMan bin assignment (PLAZA 5.0)

Genes assigned to this bin (3):
- THA.LOC104819300
- THA.LOC104798995
- THA.LOC104810706

MapMan bin: Amino acid metabolism > biosynthesis > aspartate family > asparagine > glutamine-dependent asparagine synthetase
Identifier: 4.1.2.1.1
Parent bin: Amino acid metabolism > biosynthesis > aspartate family > asparagine
